AMP biosynthesis via salvage pathway in Mycolicibacterium fallax

Class: Purine metabolism. Proteins placed by automatic annotation (unreviewed entries).

Sub-pathway: AMP from ADP
Step 1 of 1: adenylate kinase (EC 2.7.4.3). Genes: adk (AWC04_12150, A0A1X1RBG0)
  AMP + ATP = 2 ADP [RHEA:12973]

Sub-pathway: AMP from adenine
Step 1 of 1: adenine phosphoribosyltransferase (EC 2.4.2.7). Genes: apt (AWC04_05730, A0A1X1RHD4)
  AMP + diphosphate = 5-phospho-alpha-D-ribose 1-diphosphate + adenine [RHEA:16609]
